Organism: Schaalia odontolytica. Proteins placed by automatic annotation (unreviewed entries).

Sub-pathway: FAD from FMN
Step 1 of 1: FAD synthase (EC 2.7.7.2); riboflavin kinase (EC 2.7.1.26). Genes: APY09_09195 (A0A0V8RRQ1), ribF (NCTC9935_01442, A0A2X0U6M5)
  FMN + ATP + H(+) = FAD + diphosphate [RHEA:17237]
  riboflavin + ATP = FMN + ADP + H(+) [RHEA:14357]

Pathway: FAD biosynthesis (cofactor biosynthesis) in Schaalia odontolytica.
